Isopentenyl diphosphate biosynthesis via mevalonate pathway in Saitoella complicata NRRL Y-17804

Class: Isoprenoid biosynthesis. Proteins placed by automatic annotation (unreviewed entries).

Sub-pathway: isopentenyl diphosphate from (R)-mevalonate
Step 1 of 3: mevalonate kinase (EC 2.7.1.36). Genes: G7K_5631-t1 (A0A0E9NNS9)
  (R)-mevalonate + ATP = (R)-5-phosphomevalonate + ADP + H(+) [RHEA:17065]
Step 2 of 3: phosphomevalonate kinase (EC 2.7.4.2). Genes: G7K_3848-t1 (A0A0E9NIK5)
  (R)-5-phosphomevalonate + ATP = (R)-5-diphosphomevalonate + ADP [RHEA:16341]
Step 3 of 3: diphosphomevalonate decarboxylase (EC 4.1.1.33). Genes: G7K_2718-t1 (A0A0E9NGL3)
  (R)-5-diphosphomevalonate + ATP = isopentenyl diphosphate + ADP + CO2 + phosphate [RHEA:23732]
